Organism: Blumeria hordei DH14. Proteins placed by automatic annotation (unreviewed entries).

Member: deoxyhypusine monooxygenase (EC 1.14.99.29). Genes: LIA1 (BGHDH14_bgh06587, N1J555)
  [eIF5A protein]-deoxyhypusine + AH2 + O2 = [eIF5A protein]-hypusine + A + H2O [RHEA:14101]

Pathway: eIF5A hypusination (protein modification) in Blumeria hordei DH14.
